Organism: Gallus gallus

Inferred computationally, by protein orthology, from the curated human pathway; names of forms and residue numbers follow that pathway's proteins.

Steps, following the curated links (steps without a link are placed after those that make their inputs):

1. AUF1 (hnRNP D0) is ubiquitinylated
Reaction: AUF1 Complexed with Translation and Heat Shock Proteins + 4 ubiquitin -> Ubiquitinated AUF1 Tetramer: Destabilized mRNA Complex
Takes place in: cytosol
Where:
  AUF1 Complexed with Translation and Heat Shock Proteins = complex of EIF4G1, HSPA8, AUF1 Tetramer: Destabilized mRNA Complex, PABPC1, HSPB1, Ghost homologue of HSPA1A
  AUF1 Tetramer: Destabilized mRNA Complex = complex of AUF1 Tetramer (isoform p37 or p40), mRNA Transcript Targeted by AUF1(hnRNP D0)
  AUF1 Tetramer (isoform p37 or p40) = complex of 2 AUF1 Dimer (isoform p37 or p40)
  AUF1 Dimer (isoform p37 or p40) = any of AUF1 p37 Dimer, Phosphorylated AUF1 p40 Dimer
  AUF1 p37 Dimer = complex of 2 HNRNPD-4
  Phosphorylated AUF1 p40 Dimer = complex of 2 phospho-HNRNPD {O-phospho-L-serine at 83, O-phospho-L-serine at 87}
  ubiquitin = any of UBA52(1-76), ubiquitin (RPS27A), RPS27A(1-76)
  Ubiquitinated AUF1 Tetramer: Destabilized mRNA Complex = complex of Ubiquitinated AUF1 Tetramer, mRNA Transcript Targeted by AUF1(hnRNP D0)
  Ubiquitinated AUF1 Tetramer = complex of 4 Ubiquitinated AUF1 (isoform p37 or p40)
  Ubiquitinated AUF1 (isoform p37 or p40) = any of Ub-HNRNPD-4, phospho-HNRNPD {O-phospho-L-serine at 83, O-phospho-L-serine at 87, ubiquitinylated lysine}
  Ub-HNRNPD-4: with ubiquitinylated lysine
Evidence (PubMed): 12136087, 10559216, 10205060, 11842200
Next: step 2

2. AUF1:mRNA complex is degraded
Reaction: Ubiquitinated AUF1 Tetramer: Destabilized mRNA Complex -> 12 ubiquitin
Takes place in: cytosol
Catalysed by: 26S proteasome, endopeptidase activity
Where:
  26S proteasome = complex of 19S regulatory particle, 20S core particle
  19S regulatory particle = complex of 19S RP base, 19S RP lid
  19S RP base = complex of PSMC4:PSMC5, PSMC3:PSMC6, PSMD1, PSMC2:PSMC1:PSMD2, ADRM1
  PSMC4:PSMC5 = complex of Ghost homologue of PSMC4, PSMC5
  PSMC3:PSMC6 = complex of PSMC3, PSMC6
  PSMC2:PSMC1:PSMD2 = complex of PSMC2:PSMC1, PSMD2
  PSMC2:PSMC1 = complex of PSMC2 (RCJMB04_2j13), PSMC1
  19S RP lid = complex of 19S RP lid particle 2, PSMD8
  19S RP lid particle 2 = complex of 19S RP Lid Module 1, 19S RP lid particle 3
  19S RP Lid Module 1 = complex of PSMD7:PSMD12:PSMD13:PSMD14, PSMD11
  PSMD7:PSMD12:PSMD13:PSMD14 = complex of PSMD7, PSMD12, PSMD13, PSMD14
  19S RP lid particle 3 = complex of PSMD3, Ghost homologue of SEM1, PSMD6
  20S core particle = complex of 2 20S CP outer ring, 2 20S CP inner ring
  20S CP outer ring = complex of PSMA7, PSMA2, PSMA3 (RCJMB04_6b22), PSMA6, PSMA5, PSMA1, Ghost homologue of PSMA4
  20S CP inner ring = complex of Ghost homologue of PSMB3, PSMB1, cpsmb7, Ghost homologue of PSMB6, Ghost homologue of PSMB5, Ghost homologue of PSMB2, PSMB4
Evidence (PubMed): 12136087, 15257295, 10205060, 11842200

3. AUF1(hnRNP D0) dimers bind AU-rich element in 3' UTR of mRNA
Reaction: mRNA Transcript Targeted by AUF1(hnRNP D0) + 2 AUF1 Dimer (isoform p37 or p40) -> AUF1 Tetramer: Destabilized mRNA Complex
Takes place in: cytosol
Evidence (PubMed): 10559216, 8246982, 12819195, 19074427, 14976220, 11124962, 9346902, 18240226, 15257295, 12819194, 17486099, 12944492, 18573886
Follows, from another pathway: Release from the NPC and Disassembly of the mRNP

Members (32): ADRM1, EIF4G1, HNRNPD, HSPA8, HSPB1, PABPC1, PSMA1, PSMA2, PSMA5, PSMA6, PSMA7, PSMB1, PSMB4, PSMC1, PSMC3, PSMC5, PSMC6, PSMD1, PSMD11, PSMD12, PSMD13, PSMD14, PSMD2, PSMD3, PSMD6, PSMD7, PSMD8, RCJMB04_2j13, RCJMB04_6b22, RPS27A, UBA52, cpsmb7

Pathway: AUF1 (hnRNP D0) binds and destabilizes mRNA
Reactome R-GGA-450408; GO: regulation of mRNA stability (GO:0043488)

Parent pathway: Regulation of mRNA stability by proteins that bind AU-rich elements

Evidence (PubMed): 16391004, 12440953, 12704645, 10205060, 12819195, 18573886